Glyoxylate and dicarboxylate metabolism in Erwinia billingiae Eb661

Class: Carbohydrate metabolism. Proteins placed by automatic annotation (unreviewed entries).

Member: 2-dehydro-3-deoxy-phosphogluconate aldolase (EC 4.1.2.14). Genes: EbC_24950 (D8MT69)
  2-dehydro-3-deoxy-6-phospho-D-gluconate = D-glyceraldehyde 3-phosphate + pyruvate [RHEA:17089]
